Carnitine biosynthesis in Daedalea quercina L-15889

Class: Amine and polyamine biosynthesis. Proteins placed by automatic annotation (unreviewed entries).

Member: trimethyllysine dioxygenase (EC 1.14.11.8). Genes: DAEQUDRAFT_417176 (A0A165TJ63)
  N(6),N(6),N(6)-trimethyl-L-lysine + 2-oxoglutarate + O2 = (3S)-3-hydroxy-N(6),N(6),N(6)-trimethyl-L-lysine + succinate + CO2 [RHEA:14181]
